Pathway: Two-component system - Nitrosococcus wardiae
KEGG pathway nwr02020
Organism: Nitrosococcus wardiae (Prokaryotes > Bacteria > other Gammaproteobacteria > Nitrosococcus)
Genes are placed on KEGG's reference pathway by orthology. The organism may not use every step.
Class: Environmental Information Processing > Signal transduction

Interactions and regulation (reference wiring, genes placed by orthology)
  Orthophosphate is linked to phoR (relation type not given).
  phoR activates phoB by phosphorylation.
  glnD activates E3U44_01255 [glnB].
  Nitrogen is linked to E3U44_03510 [ntrY] (relation type not given).
  E3U44_03510 [ntrY] activates E3U44_03515 [ntrX] by phosphorylation.
  E3U44_06455 [atoC] induces expression of E3U44_09615 [ACAT]/E3U44_09675 [ACAT].
  E3U44_01220 [pilS] activates the complex of E3U44_01215 [pilR] + E3U44_06105 [rpoN] by phosphorylation.
  The complex of E3U44_01215 [pilR] + E3U44_06105 [rpoN] induces expression of E3U44_01160 [pilA].
  E3U44_08480 [glrK] activates the complex of E3U44_08490 [glrR] + E3U44_06105 [rpoN] by phosphorylation.
  The complex of E3U44_07495 [pilJ] + E3U44_07485 [chpA] + E3U44_07500 [pilI] activates E3U44_07510 [pilG] and E3U44_07505 [pilH] by phosphorylation.
  E3U44_07485 [chpA] activates E3U44_07480 [chpB] by phosphorylation.
  E3U44_07480 [chpB] inhibits E3U44_07495 [pilJ] by demethylation.
  E3U44_07490 [pilK] activates E3U44_07495 [pilJ] by methylation.
  Oxygen is linked to E3U44_12075 [fixL] group (E3U44_12075 [fixL], E3U44_00625 [fixL], E3U44_00660 [fixL], E3U44_03565 [fixL]) (relation type not given).
  E3U44_12075 [fixL] group activates E3U44_16045 [fixJ] by phosphorylation.
  E3U44_14615 [hsbA] inhibits flgM.
  flgM inhibits E3U44_02530 [fliA].

Genes
  phoR (E3U44_08740): phosphate regulon sensor histidine kinase PhoR [K07636; EC 2.7.13.3]
  phoB (E3U44_08735): phosphate regulon transcriptional regulatory protein PhoB [K07657]
  E3U44_14585: alkaline phosphatase family protein [K01113; EC 3.1.3.1]
  pstS (E3U44_08745): phosphate ABC transporter substrate-binding protein PstS family protein [K02040]
  E3U44_12875: phosphate ABC transporter substrate-binding protein [K02040]
  E3U44_12975: Do family serine endopeptidase [K04771; EC 3.4.21.107]
  E3U44_17430: DegQ family serine endoprotease [K04771; EC 3.4.21.107]
  E3U44_00710: DegQ family serine endoprotease [K04771; EC 3.4.21.107]
  E3U44_11985: efflux RND transporter periplasmic adaptor subunit [K07798]
  E3U44_11990: efflux RND transporter permease subunit [K07787]
  E3U44_08900: flagellin [K02406]
  E3U44_02530: RNA polymerase sigma factor FliA [K02405]
  E3U44_02525: flagellar motor protein [K02556]
  pomA (E3U44_10400): flagellar motor protein PomA [K02556]
  E3U44_03765: heme A synthase [K02259; EC 1.17.99.9]
  dnaA (E3U44_04105): chromosomal replication initiator protein DnaA [K02313]
  E3U44_04665: triphosphoribosyl-dephospho-CoA synthase [K05966; EC 2.4.2.52]
  E3U44_18355: carbon storage regulator [K03563]
  csrA (E3U44_17575): carbon storage regulator CsrA [K03563]
  E3U44_16185: Flp family type IVb pilin [K02651]
  cpaB (E3U44_16170): Flp pilus assembly protein CpaB [K02279]
  E3U44_16165: type II and III secretion system protein family protein [K02280]
  E3U44_16140: pilus assembly protein CpaF [K02282]
  E3U44_16135: CpaF family protein [K02283; EC 7.4.2.8]
  E3U44_16130: secretion system protein [K12510]
  E3U44_16125: type II secretion system F family protein [K12511]
  glnD (E3U44_09495): [protein-PII] uridylyltransferase [K00990; EC 2.7.7.59]
  E3U44_01255: P-II family nitrogen regulator [K04751]
  E3U44_01445: glutamate--ammonia ligase [K01915; EC 6.3.1.2]
  E3U44_03510: HAMP domain-containing protein [K13598; EC 2.7.13.3]
  E3U44_03515: sigma-54-dependent Fis family transcriptional regulator [K13599]
  E3U44_06455: sigma-54-dependent Fis family transcriptional regulator [K07714]
  E3U44_09615: acetyl-CoA C-acetyltransferase [K00626; EC 2.3.1.9]
  E3U44_09675: acetyl-CoA C-acyltransferase [K00626; EC 2.3.1.9]
  E3U44_01220: ATPase [K02668; EC 2.7.13.3]
  E3U44_01215: sigma-54-dependent Fis family transcriptional regulator [K02667]
  E3U44_06105: RNA polymerase factor sigma-54 [K03092]
  E3U44_01160: pilin [K02650]
  E3U44_08480: HAMP domain-containing histidine kinase [K07711; EC 2.7.13.3]
  E3U44_08490: response regulator [K07715]
  E3U44_07125: protein-glutamate O-methyltransferase CheR [K00575; EC 2.1.1.80]
  E3U44_15800: response regulator [K13924; EC 2.1.1.80, 3.1.1.61]
  E3U44_07120: chemotaxis protein CheB [K03412; EC 3.1.1.61, 3.5.1.44]
  E3U44_07490: chemotaxis protein CheR [K02661]
  E3U44_07495: chemotaxis protein [K02660]
  E3U44_07500: purine-binding chemotaxis protein CheW [K02659]
  E3U44_07485: response regulator [K06596]
  E3U44_07510: response regulator [K02657]
  E3U44_07505: response regulator [K02658]
  E3U44_07480: chemotaxis protein CheB [K06597]
  E3U44_07475: chemotaxis protein CheW [K06598]
  E3U44_16060: response regulator [K11355]
  E3U44_12075: PAS domain S-box protein [K14986; EC 2.7.13.3]
  E3U44_00625: GHKL domain-containing protein [K14986; EC 2.7.13.3]
  E3U44_00660: response regulator [K14986; EC 2.7.13.3]
  E3U44_03565: PAS domain-containing sensor histidine kinase [K14986; EC 2.7.13.3]
  E3U44_16045: response regulator transcription factor [K14987]
  E3U44_08930: sigma-54-dependent Fis family transcriptional regulator [K10941]
  E3U44_08935: sigma-54-dependent Fis family transcriptional regulator [K10943]
  E3U44_06730: Crp/Fnr family transcriptional regulator [K10914]
  crp (E3U44_18875): cAMP-activated global transcriptional regulator CRP [K10914]
  E3U44_02225: cyclic nucleotide-binding domain-containing protein [K10914]
  petA (E3U44_04755): ubiquinol-cytochrome c reductase iron-sulfur subunit [K00411; EC 7.1.1.8]
  E3U44_04750: cytochrome bc complex cytochrome b subunit [K00412]
  E3U44_04745: cytochrome c1 [K00413]
  E3U44_14395: cytochrome ubiquinol oxidase subunit I [K00425; EC 7.1.1.7]
  cydB (E3U44_14390): cytochrome d ubiquinol oxidase subunit II [K00426; EC 7.1.1.7]
  E3U44_06685: type I secretion protein TolC [K12340]
  E3U44_08110: sugar ABC transporter substrate-binding protein [K01991]
  E3U44_07535: polysaccharide export protein [K01991]
  E3U44_16590: polysaccharide export protein [K01991]
  E3U44_07075: low molecular weight phosphotyrosine protein phosphatase [K25307; EC 3.1.3.48]
  E3U44_08130: UDP-N-acetylglucosamine 2-epimerase (non-hydrolyzing) [K01791; EC 5.1.3.14]
  E3U44_14615: hypothetical protein [K20978]
  flgM (E3U44_01625): flagellar biosynthesis anti-sigma factor FlgM [K02398]
